# Multi-process regulation > PEB protein-dependent signalling > regulatory protein (PEBP)

Organism: Saccharum spontaneum
Source: MapMan bin assignment (PLAZA 5.0)

Genes assigned to this bin (59):
- Sspon.02G0010340-1A
- Sspon.02G0010340-2B
- Sspon.02G0010340-3C
- Sspon.02G0010340-4D
- Sspon.02G0034220-1B
- Sspon.02G0034220-2C
- Sspon.02G0034220-3D
- Sspon.03G0018810-1A
- Sspon.03G0018810-2C
- Sspon.03G0018810-3D
- Sspon.03G0024120-1A
- Sspon.03G0024120-2B
- Sspon.03G0040790-1C
- Sspon.03G0040790-2D
- Sspon.04G0008780-1A
- Sspon.04G0008780-1P
- Sspon.04G0008780-2B
- Sspon.04G0008780-3C
- Sspon.04G0008780-4D
- Sspon.04G0010920-1A
- Sspon.04G0010920-1P
- Sspon.04G0010920-2B
- Sspon.04G0010920-3D
- Sspon.04G0027280-1B
- Sspon.04G0027280-2C
- Sspon.04G0027280-3D
- Sspon.05G0008030-1A
- Sspon.05G0008030-2B
- Sspon.05G0008030-3C
- Sspon.05G0011910-1A
- Sspon.05G0011910-2B
- Sspon.05G0011910-3C
- Sspon.05G0011910-4D
- Sspon.05G0011920-1A
- Sspon.05G0015790-1A
- Sspon.05G0015790-2C
- Sspon.05G0019450-1A
- Sspon.05G0019450-1P
- Sspon.05G0019450-2B
- Sspon.05G0019450-2P
- Sspon.05G0019450-3C
- Sspon.05G0019450-3P
- Sspon.05G0019450-4D
- Sspon.05G0033580-1C
- Sspon.05G0033580-2D
- Sspon.07G0032590-1C
- Sspon.07G0032590-2D
- Sspon.07G0037830-1D
- Sspon.07G0037830-1P
- Sspon.07G0037830-1T
- Sspon.08G0007600-1A
- Sspon.08G0007600-1P
- Sspon.08G0007600-1T
- Sspon.08G0007600-2B
- Sspon.08G0007600-3C
- Sspon.08G0014540-1A
- Sspon.08G0021150-1B
- Sspon.08G0021150-2C
- Sspon.08G0021150-3D

Identifier: 27.8.1
Parent bin: Multi-process regulation > PEB protein-dependent signalling
